MapMan bin: Cell division > meiotic recombination > DNA strand exchange > HOP2-MND1 presynaptic filament stabilization complex
Species: Solanum lycopersicum
Database: MapMan bin assignment (MapMan store resource 539)
Identifier: 13.3.4.5
Parent bin: Cell division > meiotic recombination > DNA strand exchange
Child terms with annotated genes: Cell division > meiotic recombination > DNA strand exchange > HOP2-MND1 presynaptic filament stabilization complex > component HOP2 (1)

Cell division > meiotic recombination > DNA strand exchange > HOP2-MND1 presynaptic filament stabilization complex > component HOP2 (1):
LOC101258653
